Lysine degradation - Flavobacterium arcticum
KEGG pathway fat00310
Organism: Flavobacterium arcticum (Prokaryotes > Bacteria > Bacteroidota > Flavobacterium)
Projected from a reference pathway through KEGG orthologs, so not all of it need apply to this organism.
Class: Metabolism > Amino acid metabolism

Reactions:
- 5-Oxopentanoate <=> Glutarate. 5-Oxopentanoate + NAD+ + H2O <=> Glutarate + NADH + H+ (R02401, EC 1.2.1.20). Catalysed by succinate-semialdehyde dehydrogenase / glutarate-semialdehyde dehydrogenase: DVK85_09670.
- Glutaryl-CoA => Crotonoyl-CoA. Glutaryl-CoA + Electron-transferring flavoprotein <=> Crotonoyl-CoA + Reduced electron-transferring flavoprotein + CO2 (R02488, EC 1.3.8.6). Catalysed by glutaryl-CoA dehydrogenase: DVK85_04010.
- Acetoacetyl-CoA => Acetyl-CoA. 2 Acetyl-CoA <=> CoA + Acetoacetyl-CoA (R00238, EC 2.3.1.9). Catalysed by acetyl-CoA C-acetyltransferase: DVK85_11420.
- L-2-Aminoadipate 6-semialdehyde <=> L-2-Aminoadipate (R13037). Catalysed by L-aminoadipate-semialdehyde dehydrogenase: DVK85_06400.
- [Dihydrolipoyllysine-residue succinyltransferase] S-glutaryldihydrolipoyllysine => Glutaryl-CoA. Glutaryl-CoA + Enzyme N6-(dihydrolipoyl)lysine <=> CoA + [Dihydrolipoyllysine-residue succinyltransferase] S-glutaryldihydrolipoyllysine (R02571, EC 2.3.1.61). Catalysed by 2-oxoglutarate dehydrogenase E2 component (dihydrolipoamide succinyltransferase): DVK85_00230, DVK85_04345.
- Enzyme N6-(dihydrolipoyl)lysine => Enzyme N6-(lipoyl)lysine. Enzyme N6-(dihydrolipoyl)lysine + NAD+ <=> Enzyme N6-(lipoyl)lysine + NADH + H+ (R07618, EC 1.8.1.4). Catalysed by dihydrolipoyl dehydrogenase: lpdA (DVK85_09505), lpdA (DVK85_09795).
